Hexose metabolism in Chromobacterium violaceum

Class: Carbohydrate metabolism. Proteins placed by automatic annotation (unreviewed entries).

Member: aldose 1-epimerase (EC 5.1.3.3). Genes: CBW21_21220 (A0A202B3E7)
  alpha-D-glucose = beta-D-glucose [RHEA:10264]
